Organism: candidate division MSBL1 archaeon SCGC-AAA259I07. Proteins placed by automatic annotation (unreviewed entries).

Sub-pathway: L-threonine from L-aspartate
Step 1 of 5: aspartate kinase (EC 2.7.2.4). Genes: AKJ36_02720 (A0A133UK32)
  L-aspartate + ATP = 4-phospho-L-aspartate + ADP [RHEA:23776]

Pathway: L-threonine biosynthesis (amino-acid biosynthesis) in candidate division MSBL1 archaeon SCGC-AAA259I07.
